L-tryptophan biosynthesis in Aquimonas voraii

Class: Amino-acid biosynthesis. Proteins placed by automatic annotation (unreviewed entries).

Sub-pathway: L-tryptophan from chorismate
Step 1 of 5: anthranilate synthase (EC 4.1.3.27). Genes: trpE (SAMN04488509_11822, A0A1G7A2I7)
  chorismate + L-glutamine = anthranilate + pyruvate + L-glutamate + H(+) [RHEA:21732]
Step 2 of 5: anthranilate phosphoribosyltransferase (EC 2.4.2.18). Genes: trpD (SAMN04488509_1097, A0A1G6Y760)
  N-(5-phospho-beta-D-ribosyl)anthranilate + diphosphate = 5-phospho-alpha-D-ribose 1-diphosphate + anthranilate [RHEA:11768]
Step 3 of 5: phosphoribosylanthranilate isomerase (EC 5.3.1.24). Genes: trpF (SAMN04488509_101589, A0A1G6SMJ8)
  N-(5-phospho-beta-D-ribosyl)anthranilate = 1-(2-carboxyphenylamino)-1-deoxy-D-ribulose 5-phosphate [RHEA:21540]
Step 4 of 5: indole-3-glycerol-phosphate synthase (EC 4.1.1.48). Genes: trpC (SAMN04488509_1098, A0A1G6Y7K4)
  1-(2-carboxyphenylamino)-1-deoxy-D-ribulose 5-phosphate + H(+) = (1S,2R)-1-C-(indol-3-yl)glycerol 3-phosphate + CO2 + H2O [RHEA:23476]
Step 5 of 5: tryptophan synthase (EC 4.2.1.20). Genes: trpB (SAMN04488509_101590, A0A1G6SMF4), trpA (SAMN04488509_101591, A0A1G6SPF2)
  (1S,2R)-1-C-(indol-3-yl)glycerol 3-phosphate + L-serine = D-glyceraldehyde 3-phosphate + L-tryptophan + H2O [RHEA:10532]
